# C5-Branched dibasic acid metabolism - Aliarcobacter butzleri RM4018
KEGG pathway abu00660
Organism: Aliarcobacter butzleri RM4018 (Prokaryotes > Bacteria > Campylobacterota > Aliarcobacter)
Genes are placed on KEGG's reference pathway by orthology. The organism may not use every step.
Class: Metabolism > Carbohydrate metabolism

Isoleucine biosynthesis, pyruvate => 2-oxobutanoate (module M00535, partly present):
Step 1: Pyruvate => (R)-2-Methylmalate. Reaction R07399. No gene is listed for this step.
Step 2: (R)-2-Methylmalate <=> 2-Methylmaleate. (R)-2-Methylmalate <=> 2-Methylmaleate + H2O (R03896, EC 4.2.1.35). Catalysed by 3-isopropylmalate/(R)-2-methylmalate dehydratase large subunit: leuC (Abu_0079); 3-isopropylmalate/(R)-2-methylmalate dehydratase small subunit: leuD (Abu_1012).
Step 3: 2-Methylmaleate <=> D-erythro-3-Methylmalate. 2-Methylmaleate + H2O <=> D-erythro-3-Methylmalate (R03898, EC 4.2.1.35). Catalysed by 3-isopropylmalate/(R)-2-methylmalate dehydratase large subunit: leuC; 3-isopropylmalate/(R)-2-methylmalate dehydratase small subunit: leuD.
Step 4: D-erythro-3-Methylmalate <=> 2-Oxobutanoate. 2-Oxobutanoate + CO2 + NADH + H+ <=> D-erythro-3-Methylmalate + NAD+ (R00994, EC 1.1.1.85). Catalysed by 3-isopropylmalate dehydrogenase: leuB (Abu_1013).

Further reactions:
Pyruvate => (S)-2-Acetolactate. (S)-2-Acetolactate + CO2 <=> 2 Pyruvate (R00226, EC 2.2.1.6). Catalysed by acetolactate synthase I/II/III large subunit: ilvI (Abu_1156), ilvB (Abu_2149); acetolactate synthase I/III small subunit: ilvH (Abu_1157).
L-erythro-3-Methylmalyl-CoA <=> 2-Methylfumaryl-CoA. L-erythro-3-Methylmalyl-CoA <=> 2-Methylfumaryl-CoA + H2O (R05076, EC 4.2.1.148). Catalysed by 2-methylfumaryl-CoA hydratase: Abu_1926.
